Chemokine signaling pathway - Castor canadensis (American beaver)
KEGG pathway ccan04062
Organism: Castor canadensis (American beaver) (Eukaryotes > Animals > Mammals > Rodents)
Genes are placed on KEGG's reference pathway by orthology. The organism may not use every step.
Class: Organismal Systems > Immune system

Interactions and regulation (reference wiring, genes placed by orthology)
Key: -> activation, -| inhibition, => induced expression, =| repressed expression, --- binding, -+- dissociation, ..> indirect effect, -/- lost interaction, ... state change.
Ppbp group (Ppbp, Cxcl8, Cxcl9, Cxcl10, Cxcl12, Cxcl13, Cxcl16, Cxcl14, Cx3cl1, Ccl1, Ccl3l3, Ccl5, Ccl14, Ccl15, Ccl16, Ccl17, Ccl19, Ccl20, Ccl21, Ccl22, Ccl24, Ccl25, Ccl26, Ccl27, Ccl28, 109691926 [CXCL1_2_3], 109700067 [CXCL1_2_3], 109691921 [CXCL5_6], 109691924 [PF4], 109696031 [XCL], 109674458 [CCL2], 109674461 [CCL2], 109683321 [CCL4], 109674460 [CCL8], 109693489 [CCL15_23], 109694669 [CCL27]) -> Cxcr4 group (Cxcr4, Cxcr5, Cxcr6, Xcr1, Cx3cr1, Ccr8, Ccr6, Ccr9, Ccr4, Ccr7, Ccr2, Ccr1, Ccr3, Ccr10, 109696490 [CCR5]) (binding/association)
Cxcr4 group -> Jak2/Jak3; Gnai3/Gnai2/Gnai1
Cxcr4 group is linked to Gnaq/109699980 [GNAQ]/109700025 [GNAQ] (relation type not given)
Jak2/Jak3 -> Stat1 group (Stat1, Stat2, Stat3, Stat5b, 109679865 [STAT1]) (phosphorylation)
Gnai3/Gnai2/Gnai1 -| Adcy1 group (Adcy1, Adcy2, Adcy3, Adcy4, Adcy5, Adcy6, Adcy7, Adcy8, 109681681 [ADCY9], 109681696 [ADCY9])
Gnai3/Gnai2/Gnai1 -> Lyn group (Lyn, Hck, Fgr, Src)
Gnai3/Gnai2/Gnai1 -+- Gnb1 group (Gnb1, Gnb2, Gnb3, Gnb4, Gnb5, Gng2, Gng4, Gng5, Gng7, Gng8, Gng10, Gng11, Gng14, Gng12, Gng13, Gngt1, Gngt2)
Adcy1 group -> Prkaca/Prkacb/109688701 [PKA] via 3',5'-Cyclic AMP
Gnb1 group -> Prex1; Pik3cd group (Pik3cd, Pik3ca, Pik3r3, Pik3r1, 109682554 [PIK3R1_2_3]); Plcb3 group (Plcb3, Plcb1, Plcb2, Plcg1, Plcg2)
Pik3cd group -> Hras/Kras/Nras; Prkcz (indirect effect)
Pik3cd group -> Akt3/Akt2/Akt1; Prex1 via Phosphatidylinositol-3,4,5-trisphosphate
Pik3cd group -> Itk
Pik3cd group -> Ptk2 (phosphorylation)
Prkcz -> Mapk3/Mapk1
Hras/Kras/Nras -> Raf1/Braf/109682021 [BRAF]
Raf1/Braf/109682021 [BRAF] -> Map2k1 (phosphorylation)
Map2k1 -> Mapk3/Mapk1 (phosphorylation)
Prex1 -> Rac1/Rac2/Rac3
Akt3/Akt2/Akt1 ..> Chuk/Ikbkb/Ikbkg (phosphorylation)
Akt3/Akt2/Akt1 -| Gsk3a/Gsk3b; Foxo3 (phosphorylation)
Chuk/Ikbkb/Ikbkg phosphorylates Nfkbia/Nfkbib
Nfkbia/Nfkbib -+- Nfkb1/Rela
Itk -> Vav2/Vav1/109676146 [VAV]
Vav2/Vav1/109676146 [VAV] -> Rac1/Rac2/Rac3; Rhoa/109690388 [RHOA]
Vav2/Vav1/109676146 [VAV] -> Cdc42 (indirect effect)
Cdc42 -> Was; the complex of Pard3/109684714 [PARD3] + Prkcz + Tiam1
Rhoa/109690388 [RHOA] -> Rock1/Rock2
Ptk2 -> Pxn (phosphorylation)
Ptk2 --- Bcar1
Bcar1 --- Crk/Crkl
Plcb3 group -> D-myo-Inositol 1,4,5-trisphosphate
Plcb3 group -> Prkcb/Prkcd via Diacylglycerol
Prkcb/Prkcd -> Ncf1; Ptk2b (indirect effect)
Ptk2b -> the complex of Ptk2 + Crk/Crkl + Bcar1 + Pxn
Lyn group -> Shc1 group (Shc1, Shc2, Shc3, Shc4); Itk
Lyn group -> Pik3cd group; the complex of Dock2 + Elmo1/109682954 [ELMO1]; Ptk2b; Ptk2 (phosphorylation)
Lyn group is linked to Pik3cg/Pik3r6/Pik3r5 (relation type not given)
Shc1 group --- Grb2
Grb2 --- Sos1/Sos2
Sos1/Sos2 -> Hras/Kras/Nras (indirect effect)
Pik3cg/Pik3r6/Pik3r5 is linked to Phosphatidylinositol-3,4,5-trisphosphate (relation type not given)
Pik3cg/Pik3r6/Pik3r5 is linked to Itk, Ptk2, Hras/Kras/Nras and Prkcz (relation type not given)
the complex of Dock2 + Elmo1/109682954 [ELMO1] -> Rac1/Rac2/Rac3
Ptk2b --- Pxn; Crk/Crkl
Gnaq/109699980 [GNAQ]/109700025 [GNAQ] is linked to Plcb3 group (relation type not given)
Grk1 group (Grk1, Grk7, Grk2, Grk3, Grk4, Grk6, Grk5, 109684472 [ADRBK]) phosphorylates Cxcr4 group
Tiam1 -> Rac1/Rac2/Rac3
Arrb1/Arrb2 --- Cxcr4 group
Diacylglycerol -> Rasgrp2 (indirect effect)
Rasgrp2 -> Rap1a/Rap1b
Rap1a/Rap1b -> Cdc42 (indirect effect)
Calcium cation -> Rasgrp2 (indirect effect)
Calcium cation -> Prkcb/Prkcd

Genes
Grk1 (109686924): LOW QUALITY PROTEIN: rhodopsin kinase [K00909; EC 2.7.11.14]
Grk7 (109699743): LOW QUALITY PROTEIN: rhodopsin kinase [K00909; EC 2.7.11.14]
109684472: LOW QUALITY PROTEIN: beta-adrenergic receptor kinase 2-like [K00910; EC 2.7.11.15]
Grk2 (109690706): beta-adrenergic receptor kinase 1 isoform X1 [K00910; EC 2.7.11.15]
Grk3 (109701375): LOW QUALITY PROTEIN: beta-adrenergic receptor kinase 2 [K00910; EC 2.7.11.15]
Pik3cd (109681900): phosphatidylinositol 4,5-bisphosphate 3-kinase catalytic subunit delta isoform isoform X1 [K00922; EC 2.7.1.153]
Pik3ca (109689664): phosphatidylinositol 4,5-bisphosphate 3-kinase catalytic subunit alpha isoform isoform X1 [K00922; EC 2.7.1.153]
Plcg1 (109683399): 1-phosphatidylinositol 4,5-bisphosphate phosphodiesterase gamma-1 [K01116; EC 3.1.4.11]
Bad (109683261): bcl2-associated agonist of cell death [K02158]
Nfkb1 (109682963): nuclear factor NF-kappa-B p105 subunit [K02580]
Nfkbib (109695843): NF-kappa-B inhibitor beta [K02581]
Pik3r3 (109682432): phosphatidylinositol 3-kinase regulatory subunit gamma [K02649]
109682554: phosphatidylinositol 3-kinase regulatory subunit beta [K02649]
Pik3r1 (109694666): phosphatidylinositol 3-kinase regulatory subunit alpha isoform X1 [K02649]
Hras (109698042): GTPase HRas isoform X1 [K02833]
Gsk3b (109685333): glycogen synthase kinase-3 beta [K03083; EC 2.7.11.26]
Sos1 (109685242): son of sevenless homolog 1 [K03099]
Sos2 (109686538): son of sevenless [K03099]
Ccr1 (109696496): C-C chemokine receptor type 1-like [K04176]
Ccr2 (109696494): C-C chemokine receptor type 2 [K04177]
Ccr3 (109696497): C-C chemokine receptor type 3 [K04178]
Ccr4 (109693701): C-C chemokine receptor type 4 [K04179]
109696490: LOW QUALITY PROTEIN: C-C chemokine receptor type 5-like [K04180]
Ccr6 (109701508): LOW QUALITY PROTEIN: C-C chemokine receptor type 6 [K04181]
Ccr7 (109687929): LOW QUALITY PROTEIN: C-C chemokine receptor type 7-like [K04182]
Ccr8 (109695748): C-C chemokine receptor type 8 [K04183]
Ccr9 (109695503): C-C chemokine receptor type 9 [K04184]
Ccr10 (109687308): LOW QUALITY PROTEIN: C-C chemokine receptor type 10 [K04185]
Cxcr4 (109695609): C-X-C chemokine receptor type 4 [K04189]
Cxcr5 (109687242): C-X-C chemokine receptor type 5 [K04190]
Cxcr6 (109695506): C-X-C chemokine receptor type 6 [K04191]
Cx3cr1 (109695738): CX3C chemokine receptor 1 [K04192]
Xcr1 (109695507): chemokine XC receptor 1 [K04193]
Pard3 (109684712): partitioning defective protein 3 [K04237]
109684714: partitioning defective protein 3 [K04237]
Prkaca (109681298): cAMP-dependent protein kinase catalytic subunit alpha [K04345; EC 2.7.11.11]
109688701: cAMP-dependent protein kinase catalytic subunit beta [K04345; EC 2.7.11.11]
Prkacb (109688706): cAMP-dependent protein kinase catalytic subunit beta-like [K04345; EC 2.7.11.11]
Gng14 (109681247): guanine nucleotide-binding protein G(I)/G(S)/G(O) subunit gamma-12 [K04347]
Gng12 (109698314): guanine nucleotide-binding protein G(I)/G(S)/G(O) subunit gamma-12 [K04347]
Rap1a (109695156): ras-related protein Rap-1A [K04353]
Grb2 (109681589): growth factor receptor-bound protein 2 isoform X1 [K04364]
109682021: serine\/threonine-protein kinase B-raf isoform X1 [K04365; EC 2.7.11.1]
Braf (109698982): LOW QUALITY PROTEIN: serine\/threonine-protein kinase B-raf-like [K04365; EC 2.7.11.1]
Raf1 (109694940): RAF proto-oncogene serine/threonine-protein kinase isoform X1 [K04366; EC 2.7.11.1]
Map2k1 (109687824): dual specificity mitogen-activated protein kinase kinase 1 isoform X1 [K04368; EC 2.7.12.2]
Mapk3 (109683259): mitogen-activated protein kinase 3 [K04371; EC 2.7.11.24]
Mapk1 (109684381): mitogen-activated protein kinase 1 isoform X1 [K04371; EC 2.7.11.24]
Rac1 (109692922): ras-related C3 botulinum toxin substrate 1 [K04392]
Cdc42 (109694921): cell division control protein 42 homolog [K04393]
Crk (109682600): adapter molecule crk isoform X1 [K04438]
Crkl (109684371): crk-like protein isoform X1 [K04438]
Arrb1 (109680800): beta-arrestin-1 isoform X1 [K04439]
Arrb2 (109697447): beta-arrestin-2 isoform X1 [K04439]
Jak2 (109692635): tyrosine-protein kinase JAK2 isoform X1 [K04447; EC 2.7.10.2]
Akt3 (109686235): RAC-gamma serine/threonine-protein kinase [K04456; EC 2.7.11.1]
Akt2 (109688536): RAC-beta serine/threonine-protein kinase isoform X1 [K04456; EC 2.7.11.1]
Akt1 (109691810): RAC-alpha serine/threonine-protein kinase isoform X1 [K04456; EC 2.7.11.1]
Chuk (109681514): inhibitor of nuclear factor kappa-B kinase subunit alpha isoform X1 [K04467; EC 2.7.11.10]
109690388: transforming protein RhoA-like isoform X1 [K04513]
Rhoa (109697844): transforming protein RhoA [K04513]
Rock1 (109689990): rho-associated protein kinase 1 isoform X1 [K04514; EC 2.7.11.39]
Gnb1 (109691437): guanine nucleotide-binding protein G(I)/G(S)/G(T) subunit beta-1 [K04536]
Gnb2 (109685390): guanine nucleotide-binding protein G(I)/G(S)/G(T) subunit beta-2 [K04537]
Gnb4 (109689667): guanine nucleotide-binding protein subunit beta-4 [K04538]
Gnb5 (109685278): guanine nucleotide-binding protein subunit beta-5 [K04539]
Gng4 (109692616): guanine nucleotide-binding protein G(I)/G(S)/G(O) subunit gamma-4 [K04541]
Gng5 (109698900): guanine nucleotide-binding protein G(I)/G(S)/G(O) subunit gamma-5 [K04542]
Gng7 (109691033): guanine nucleotide-binding protein G(I)/G(S)/G(O) subunit gamma-7 [K04543]
Gng8 (109691095): guanine nucleotide-binding protein G(I)/G(S)/G(O) subunit gamma-8 [K04544]
Gng10 (109692883): guanine nucleotide-binding protein G(I)/G(S)/G(O) subunit gamma-10 [K04545]
Gng11 (109686227): guanine nucleotide-binding protein G(I)/G(S)/G(O) subunit gamma-11 [K04546]
Gng13 (109694446): guanine nucleotide-binding protein G(I)/G(S)/G(O) subunit gamma-13 [K04547]
Gngt1 (109686226): guanine nucleotide-binding protein G(T) subunit gamma-T1 [K04548]
Gngt2 (109691395): guanine nucleotide-binding protein G(I)/G(S)/G(O) subunit gamma-T2 [K04549]
Gnai3 (109688838): guanine nucleotide-binding protein G(k) subunit alpha [K04630]
Gnai2 (109693226): guanine nucleotide-binding protein G(i) subunit alpha-2 [K04630]
Gnai1 (109702253): guanine nucleotide-binding protein G(i) subunit alpha-1 [K04630]
109699980: guanine nucleotide-binding protein G(q) subunit alpha [K04634]
Gnaq (109699997): guanine nucleotide-binding protein G(q) subunit alpha [K04634]
109700025: guanine nucleotide-binding protein G(q) subunit alpha [K04634]
Stat3 (109687324): signal transducer and activator of transcription 3 isoform X1 [K04692]
Nfkbia (109697260): NF-kappa-B inhibitor alpha [K04734]
Rela (109687142): transcription factor p65 isoform X1 [K04735]
109691924: platelet factor 4-like [K05407]
Ccl3l3 (109683317): C-C motif chemokine 3-like 1 [K05408]
Cxcl9 (109702387): C-X-C motif chemokine 9 [K05416]
109691926: C-X-C motif chemokine 1/2/3 [K05505]
109700067: C-X-C motif chemokine 1/2/3 [K05505]
109691921: C-X-C motif chemokine 5/6 [K05506]
109696031: C motif chemokine [K05507]
Cx3cl1 (109686974): fractalkine [K05508]
Ccl15 (109693482): C-C motif chemokine 15/23 [K05511]
109693489: C-C motif chemokine 15/23 [K05511]
Ccl19 (109694675): C-C motif chemokine 19 [K05512]
Ccl28 (109700220): C-C motif chemokine 28 [K05513]
Ccl1 (109679527): C-C motif chemokine 1 [K05514]
Src (109702281): proto-oncogene tyrosine-protein kinase Src [K05704; EC 2.7.10.2]
Ptk2 (109681968): focal adhesion kinase 1 isoform X1 [K05725; EC 2.7.10.2]
Bcar1 (109684025): breast cancer anti-estrogen resistance 1 [K05726]
109676146: guanine nucleotide exchange factor VAV [K05730]
Vav2 (109695050): guanine nucleotide exchange factor VAV [K05730]
Vav1 (109698717): guanine nucleotide exchange factor VAV [K05730]
Tiam1 (109700897): T-lymphoma invasion and metastasis-inducing protein 1 isoform X1 [K05731]
Was (109675666): wiskott-Aldrich syndrome protein [K05747]
Pxn (109696166): paxillin isoform X1 [K05760]
Lyn (109696666): tyrosine-protein kinase Lyn isoform X1 [K05854; EC 2.7.10.2]
Plcb3 (109683285): 1-phosphatidylinositol 4,5-bisphosphate phosphodiesterase beta-3 [K05858; EC 3.1.4.11]
Plcb1 (109684223): 1-phosphatidylinositol 4,5-bisphosphate phosphodiesterase beta-1 [K05858; EC 3.1.4.11]
Plcb2 (109701244): 1-phosphatidylinositol 4,5-bisphosphate phosphodiesterase beta-2 [K05858; EC 3.1.4.11]
Plcg2 (109696649): 1-phosphatidylinositol 4,5-bisphosphate phosphodiesterase gamma-2 [K05859; EC 3.1.4.11]
Ptk2b (109698054): protein-tyrosine kinase 2-beta isoform X1 [K05871; EC 2.7.10.2]
Prkcd (109693718): protein kinase C delta type isoform X1 [K06068; EC 2.7.11.13]
Shc1 (109688030): LOW QUALITY PROTEIN: SHC-transforming protein 1 [K06279]
Ikbkb (109696400): inhibitor of nuclear factor kappa-B kinase subunit beta isoform X1 [K07209; EC 2.7.11.10]
Ikbkg (109691919): NF-kappa-B essential modulator isoform X1 [K07210]
Itk (109679288): tyrosine-protein kinase ITK\/TSK [K07363; EC 2.7.10.2]
Gnb3 (109682772): guanine nucleotide-binding protein G(I)/G(S)/G(T) subunit beta-3 isoform X1 [K07825]
Gng2 (109696455): guanine nucleotide-binding protein G(I)/G(S)/G(O) subunit gamma-2 [K07826]
Kras (109687060): GTPase KRas [K07827]
Nras (109696062): GTPase NRas [K07828]
Rap1b (109699305): Ras-related protein Rap-1B [K07836]
Rac2 (109698248): ras-related C3 botulinum toxin substrate 2 isoform X1 [K07860]
Rac3 (109702872): ras-related C3 botulinum toxin substrate 3 isoform X1 [K07861]
Ncf1 (109686925): neutrophil cytosol factor 1 [K08011]
Adcy1 (109694874): LOW QUALITY PROTEIN: adenylate cyclase type 1 [K08041; EC 4.6.1.1]
Adcy2 (109695818): adenylate cyclase type 2 isoform X1 [K08042; EC 4.6.1.1]
Adcy3 (109685686): LOW QUALITY PROTEIN: adenylate cyclase type 3 [K08043; EC 4.6.1.1]
Adcy4 (109685852): adenylate cyclase type 4 isoform X1 [K08044; EC 4.6.1.1]
Adcy5 (109701078): adenylate cyclase type 5 [K08045; EC 4.6.1.1]
Adcy6 (109686365): LOW QUALITY PROTEIN: adenylate cyclase type 6 [K08046; EC 4.6.1.1]
Adcy7 (109698373): LOW QUALITY PROTEIN: adenylate cyclase type 7 [K08047; EC 4.6.1.1]
Adcy8 (109678665): LOW QUALITY PROTEIN: adenylate cyclase type 8 [K08048; EC 4.6.1.1]
109681681: adenylate cyclase type 9-like [K08049; EC 4.6.1.1]
109681696: adenylate cyclase type 9 [K08049; EC 4.6.1.1]
Grk4 (109676704): G protein-coupled receptor kinase 4-like [K08291; EC 2.7.11.16]
Grk4 (109685731): LOW QUALITY PROTEIN: G protein-coupled receptor kinase 4 [K08291; EC 2.7.11.16]
Grk6 (109685760): G protein-coupled receptor kinase 6 isoform X1 [K08291; EC 2.7.11.16]
Grk5 (109700825): G protein-coupled receptor kinase 5 [K08291; EC 2.7.11.16]
Gsk3a (109691879): glycogen synthase kinase-3 alpha [K08822; EC 2.7.11.26]
Fgr (109696043): LOW QUALITY PROTEIN: tyrosine-protein kinase Fgr [K08891; EC 2.7.10.2]
Hck (109691761): tyrosine-protein kinase HCK isoform X1 [K08893; EC 2.7.10.2]
Foxo3 (109700754): forkhead box protein O3 [K09408]
Ppbp (109691925): platelet basic protein [K10029]
Cxcl8 (109691927): interleukin-8 [K10030]
Cxcl12 (109700677): stromal cell-derived factor 1 isoform X1 [K10031]
Cxcl13 (109700798): C-X-C motif chemokine 13 [K10032]
Cxcl14 (109700321): C-X-C motif chemokine 14 [K10033]
Cxcl16 (109697452): LOW QUALITY PROTEIN: C-X-C motif chemokine 16 [K10035]
Jak3 (109698332): LOW QUALITY PROTEIN: tyrosine-protein kinase JAK3 [K11218; EC 2.7.10.2]
109679865: LOW QUALITY PROTEIN: signal transducer and activator of transcription 1-alpha/beta-like [K11220]
Stat1 (109682738): signal transducer and activator of transcription 1-alpha/beta [K11220]
Stat2 (109686120): signal transducer and activator of transcription 2 isoform X1 [K11221]
Stat5b (109692057): signal transducer and activator of transcription 5B [K11224]
Rasgrp2 (109687177): RAS guanyl-releasing protein 2 isoform X1 [K12361]
Prex1 (109690531): phosphatidylinositol-3,4,5-trisphosphate-dependent Rac exchanger 1 protein [K12365]
Elmo1 (109682952): engulfment and cell motility protein 1 [K12366]
109682954: engulfment and cell motility protein 1 [K12366]
Dock2 (109686849): LOW QUALITY PROTEIN: dedicator of cytokinesis protein 2 [K12367]
Ccl5 (109693487): C-C motif chemokine 5 [K12499]
Cxcl10 (109702386): C-X-C motif chemokine 10 [K12671]
109683321: C-C motif chemokine 4 [K12964]
Ccl25 (109698433): C-C motif chemokine 25 [K13072]
109674458: C-C motif chemokine 2-like [K14624]
109674461: eotaxin-like [K14624]
Ccl20 (109675896): C-C motif chemokine 20 [K14625]
Ccl21 (109694679): C-C motif chemokine 21 [K16062]
109674460: C-C motif chemokine 8 [K16596]
109694669: C-C motif chemokine 27 [K16598]
Ccl27 (109694674): C-C motif chemokine 27 [K16598]
Rock2 (109684863): rho-associated protein kinase 2 isoform X1 [K17388; EC 2.7.11.39]
Shc2 (109686083): LOW QUALITY PROTEIN: SHC-transforming protein 2 [K17447]
Shc3 (109675955): SHC-transforming protein 3 [K17448]
Shc4 (109684252): SHC-transforming protein 4 [K17449]
Prkcz (109691439): protein kinase C zeta type isoform X1 [K18952; EC 2.7.11.13]
Prkcb (109683738): protein kinase C beta type [K19662; EC 2.7.11.13]
Ccl17 (109687022): C-C motif chemokine 17 [K21083]
Ccl14 (109693472): C-C motif chemokine 14 [K21092]
Ccl16 (109693490): C-C motif chemokine 16 isoform X1 [K21093]
Ccl22 (109687021): C-C motif chemokine 22 [K21095]
Ccl26 (109685145): C-C motif chemokine 26 [K21096]
Ccl24 (109685146): C-C motif chemokine 24 [K21097]
Pik3cg (109687395): phosphatidylinositol 4,5-bisphosphate 3-kinase catalytic subunit gamma isoform [K21289; EC 2.7.1.153]
Pik3r6 (109697132): phosphoinositide 3-kinase regulatory subunit 6 [K21290]
Pik3r5 (109700829): phosphoinositide 3-kinase regulatory subunit 5 isoform X1 [K21290]
